A KEGG organism pathway
Organism: Prunus mume (Japanese apricot) (Eukaryotes > Plants > Eudicots > Rose family)
Genes are placed on KEGG's reference pathway by orthology. The organism may not use every step.

## Genes
  SWN (103334006): histone-lysine N-methyltransferase EZA1 isoform X1 [K11430; EC 2.1.1.356]
  FIE (103342495): polycomb group protein FIE2 [K11462]
  103327709: WD-40 repeat-containing protein MSI4-like [K10752]
  103331403: WD-40 repeat-containing protein MSI1 [K10752]
  103334827: WD-40 repeat-containing protein MSI2 [K10752]
  NFC5 (103340683): WD-40 repeat-containing protein MSI4 [K10752]
  SEC (103318734): probable UDP-N-acetylglucosamine--peptide N-acetylglucosaminyltransferase SEC [K09667; EC 2.4.1.255]
  SPY (103341739): probable UDP-N-acetylglucosamine--peptide N-acetylglucosaminyltransferase SPINDLY [K09667; EC 2.4.1.255]
  103324796: putative E3 ubiquitin-protein ligase RING1a isoform X1 [K10695; EC 2.3.2.27]
  103328458: putative E3 ubiquitin-protein ligase RING1a [K10695; EC 2.3.2.27]
  UBC30 (103319404): ubiquitin-conjugating enzyme E2-17 kDa [K06689; EC 2.3.2.23]
  [EC:2.3.2.23]
  103324245: ubiquitin-conjugating enzyme E2-17 kDa-like isoform X1 [K06689; EC 2.3.2.23]
  103332277: ubiquitin-conjugating enzyme E2-17 kDa-like [K06689; EC 2.3.2.23]
  UBC10 (103333677): ubiquitin-conjugating enzyme E2 10 [K06689; EC 2.3.2.23]
  103334823: ubiquitin-conjugating enzyme E2 28-like [K06689; EC 2.3.2.23]
  103338499: ubiquitin-conjugating enzyme E2-17 kDa [K06689; EC 2.3.2.23]
  103342792: ubiquitin-conjugating enzyme E2 28 [K06689; EC 2.3.2.23]
  UBP2 (103324251): LOW QUALITY PROTEIN: ubiquitin carboxyl-terminal hydrolase 2 [K11844; EC 3.4.19.12]
  LOC103321215 (103321215): SKP1-like protein 1B [K03094]
  103325001: SKP1-like protein 1A [K03094]
  103325734: SKP1-like protein 1A [K03094]
  103331270: SKP1-like protein 1B [K03094]
  103331274: SKP1-like protein 1A [K03094]
  103331313: SKP1-like protein 11 [K03094]
  LOC103332477 (103332477): SKP1-like protein 13 [K03094]
  LOC103334834 (103334834): SKP1-like protein 1A [K03094]
  103334835: SKP1-like protein 1A [K03094]
  LOC103340400 (103340400): SKP1-like protein 1A [K03094]
  103343563: SKP1-like protein 1B [K03094]
  103343934: SKP1-like protein 11 [K03094]
  103344477: SKP1-like protein 1A [K03094]
  103329910: ubiquitin carboxyl-terminal hydrolase 12-like [K11838; EC 3.4.19.12]
  103331020: ubiquitin carboxyl-terminal hydrolase 13-like isoform X1 [K11838; EC 3.4.19.12]
  103339587: ubiquitin carboxyl-terminal hydrolase 12 isoform X1 [K11838; EC 3.4.19.12]
  103328862: casein kinase II subunit beta-like isoform X1 [K03115]
  103331488: putative casein kinase II subunit beta-4 [K03115]
  103331489: casein kinase II subunit beta [K03115]
  103333158: putative casein kinase II subunit beta-4 [K03115]
  TTG1 (103333561): protein TRANSPARENT TESTA GLABRA 1 isoform X1 [K11805]
  103341740: WD repeat-containing protein LWD1-like [K11805]
  107881004: WD repeat-containing protein LWD1 [K11805]
  103339529: uncharacterized protein LOC103339529 isoform X1 [K14827]
  103329701: histone acetyltransferase HAC12-like [K04498; EC 2.3.1.48]
  HAC1 (103343166): histone acetyltransferase HAC1 [K04498; EC 2.3.1.48]
  103333502: transcription factor-like protein DPB [K04683]
  103339590: transcription factor-like protein DPB [K04683]
  WDR5B (103334133): COMPASS-like H3K4 histone methylase component WDR5B [K14963]
  WDR5A (103335625): COMPASS-like H3K4 histone methylase component WDR5A [K14963]
  HDA9 (103326920): histone deacetylase 9 isoform X2 [K06067; EC 3.5.1.98]
  HD1 (103334650): histone deacetylase 19 [K06067; EC 3.5.1.98]
  HDA6 (103338167): LOW QUALITY PROTEIN: histone deacetylase 6 [K06067; EC 3.5.1.98]

The pathway described above: Polycomb repressive complex - Prunus mume (Japanese apricot)
KEGG pathway pmum03083
Class: Genetic Information Processing > Chromosome
